Polyunsaturated fatty acid biosynthesis in Monodelphis domestica

Class: Lipid metabolism. Proteins placed by automatic annotation (unreviewed entries).

Member: very-long-chain 3-oxoacyl-CoA synthase (EC 2.3.1.199). Genes: ELOVL3 (F6SP90), ELOVL2 (A0A5F8GU42)
  a very-long-chain acyl-CoA + malonyl-CoA + H(+) = a very-long-chain 3-oxoacyl-CoA + CO2 + CoA [RHEA:32727]
Member: very-long-chain 3-oxoacyl-CoA synthase (EC 2.3.1.199). Genes: ELOVL5 (F6ZMF1)
  a very-long-chain acyl-CoA + malonyl-CoA + H(+) = a very-long-chain 3-oxoacyl-CoA + CO2 + CoA [RHEA:32727]
  (5Z,8Z,11Z,14Z)-eicosatetraenoyl-CoA + malonyl-CoA + H(+) = (7Z,10Z,13Z,16Z)-3-oxodocosatetraenoyl-CoA + CO2 + CoA [RHEA:36475]
  (9Z)-octadecenoyl-CoA + malonyl-CoA + H(+) = 3-oxo-(11Z)-eicosenoyl-CoA + CO2 + CoA [RHEA:36511]
  (9Z,12Z,15Z)-octadecatrienoyl-CoA + malonyl-CoA + H(+) = (11Z,14Z,17Z)-3-oxoeicosatrienoyl-CoA + CO2 + CoA [RHEA:36523]
  (9Z,12Z)-octadecadienoyl-CoA + malonyl-CoA + H(+) = (11Z,14Z)-3-oxoicosa-11,14-dienoyl-CoA + CO2 + CoA [RHEA:36503]
  (6Z,9Z,12Z)-octadecatrienoyl-CoA + malonyl-CoA + H(+) = 3-oxo-(8Z,11Z,14Z)-eicosatrienoyl-CoA + CO2 + CoA [RHEA:35379]
  (6Z,9Z,12Z,15Z)-octadecatetraenoyl-CoA + malonyl-CoA + H(+) = 3-oxo-(8Z,11Z,14Z,17Z)-eicosatetraenoyl-CoA + CO2 + CoA [RHEA:35391]
  (11Z)-octadecenoyl-CoA + malonyl-CoA + H(+) = 3-oxo-(13Z)-eicosenoyl-CoA + CO2 + CoA [RHEA:39679]
  (9Z)-hexadecenoyl-CoA + malonyl-CoA + H(+) = 3-oxo-(11Z)-octadecenoyl-CoA + CO2 + CoA [RHEA:39675]
